A KEGG organism pathway
Organism: Pseudoalteromonas sp. MT33b (Prokaryotes > Bacteria > other Gammaproteobacteria > Pseudoalteromonas)
Projected from a reference pathway through KEGG orthologs, so not all of it need apply to this organism.

Genes
* rpoA (H3302_01405): DNA-directed RNA polymerase subunit alpha [K03040; EC 2.7.7.6]
* rpoB (H3302_01685): DNA-directed RNA polymerase subunit beta [K03043; EC 2.7.7.6]
* rpoC (H3302_01690): DNA-directed RNA polymerase subunit beta' [K03046; EC 2.7.7.6]
* rpoZ (H3302_13535): DNA-directed RNA polymerase subunit omega [K03060; EC 2.7.7.6]

Name of this pathway: RNA polymerase - Pseudoalteromonas sp. MT33b
KEGG pathway psmb03020
Class: Genetic Information Processing > Transcription
